EMBL GEMs Actinomyces dentalis DSM 19115: Murein Biosynthesis
Organism: Actinomyces dentalis DSM 19115
3 reactions and 3 genes.
The model file names no subsystems; reactions are grouped by the subsystem or pathway that their identifiers have in BiGG, VMH, KEGG or MetaCyc, so a group may be only a fragment of its pathway.

1. Murein D,D-carboxypeptidase (murein5p3p) (periplasm) (MDDCP5pp), EC 3.4.16.4
   H2O + Two linked disacharide pentapeptide and tripeptide murein units (uncrosslinked, middle of chain) => D-Alanine + Two linked disacharide tetrapeptide and tripeptide murein units (uncrosslinked, middle of chain)  (periplasm)
   Genes: dacB [WP_026410315_1]

2. Murein polymerizing transglycosylase (MPTG)
   2 Undecaprenyl-diphospho-N-acetylmuramoyl-(N-acetylglucosamine)-L-ala-D-glu-meso-2,6-diaminopimeloyl-D-ala-D-ala [cytosol] => 2 H+ [cytosol] + 2 Undecaprenyl diphosphate [cytosol] + Two linked disacharide pentapeptide murein units (uncrosslinked, middle of chain) [periplasm]
   Genes: G446_RS18350 [WP_034470990_1] or G446_RS16210 [WP_051285689_1]

3. Murein crosslinking transpeptidase 1B:(A2pm->A2pm) (periplasm) (MCTP1Bpp)
   Two linked disacharide pentapeptide murein units (uncrosslinked, middle of chain) => D-Alanyl-D-alanine + Two disacharide linked murein units, pentapeptide corsslinked tripeptide (A2pm->A2pm) (middle of chain)  (periplasm)